Glycolate biosynthesis in Kushneria avicenniae

Class: Organic acid metabolism. Proteins placed by automatic annotation (unreviewed entries).

Sub-pathway: glycolate from 2-phosphoglycolate
Step 1 of 1: phosphoglycolate phosphatase (EC 3.1.3.18). Genes: SAMN05421848_2912 (A0A1I1MJF1)
  2-phosphoglycolate + H2O = glycolate + phosphate [RHEA:14369]
